EMBL GEMs Williamsia muralis NBRC 105860: Alanine and Aspartate Metabolism
Organism: Williamsia muralis NBRC 105860
6 reactions and 11 genes.
The model file names no subsystems; reactions are grouped by the subsystem or pathway that their identifiers have in BiGG, VMH, KEGG or MetaCyc, so a group may be only a fragment of its pathway.

1. Alanine racemase, EC 5.1.1.1
   L-Alanine <-> D-Alanine  (cytosol)
   Genes: WP_062800007.1

2. L-alanine transaminase, EC 2.6.1.2
   2-Oxoglutarate + L-Alanine <-> L-Glutamate + Pyruvate  (cytosol)
   Genes: WP_062797075.1 or WP_062800808.1

3. Aspartate transaminase, EC 2.6.1.1
   2-Oxoglutarate + L-Aspartate <-> L-Glutamate + Oxaloacetate  (cytosol)
   Genes: WP_062795290.1 or WP_062796846.1 or WP_062796979.1 or WP_062800298.1

4. L-asparaginase, EC 3.5.1.38
   L-Asparagine + H2O -> L-Aspartate + Ammonium  (cytosol)
   Genes: WP_084248389.1

5. Asparagine synthase (glutamine-hydrolysing), EC 6.3.5.4
   L-Aspartate + ATP + L-Glutamine + H2O -> AMP + L-Asparagine + L-Glutamate + H+ + Diphosphate  (cytosol)
   Genes: WP_062798893.1 or WP_062799564.1

6. L-aspartate oxidase, EC 1.4.3.2
   L-Aspartate + H2O + O2 -> Hydrogen peroxide + Ammonium + Oxaloacetate  (cytosol)
   Genes: WP_062796609.1